Glycerophospholipid metabolism in Vibrio parahaemolyticus PCV08 7 (part 2 of 2)
Subsystem of AGORA2 Vibrio parahaemolyticus PCV08 7, a genome-scale metabolic model of Vibrio parahaemolyticus PCV08 7, version 2.01. It holds 194 reactions and 74 genes.

- CTP + proton + 1,2-diisotetradecanoyl-sn-glycerol 3-phosphate (12-methyl-tridecanoyl, iso-C14) => CDP-1,2-diisotetradecanoylglycerol (12-methyl-tridecanoyl, iso-C14) + Diphosphate in the cytosol. isotetradecanoyl-phosphatidate cytidylyltransferase (EC 2.7.7.41), encoded by VPPCV08_RS0104065.
- CDP-1,2-diisotetradecanoylglycerol (12-methyl-tridecanoyl, iso-C14) + Glycerol 3-phosphate => CMP + proton + Phosphatidylglycerophosphate (12-methyltridecanoyl, iso-C14) in the cytosol. isotetradecanoyl-CDPdiacylglycerolsn-glycerol-3-phosphate 3-phosphatidyltransferase (EC 2.7.8.5), encoded by WP_005494716.1 or VPPCV08_RS0115855.
- Water + Phosphatidylglycerophosphate (12-methyltridecanoyl, iso-C14) => Phosphatidylglycerol (12-methyltridecanoyl, iso-C14) + hydrogenphosphate in the cytosol. isotetradecanoyl-Phosphatidylglycerophosphate phosphohydrolase (EC 3.1.3.27), encoded by (WP_005482983.1 or VPPCV08_RS0123450) or VPPCV08_RS0106410.
- CDP-1,2-diisotetradecanoylglycerol (12-methyl-tridecanoyl, iso-C14) + L-serine => CMP + proton + Phosphatidylserine (12-methyl-tridecanoyl, iso-C14) in the cytosol. isotetradecanoyl-CDPdiacylglycerol-serine O-phosphatidyltransferase (EC 2.7.8.8), encoded by VPPCV08_RS0121350.
- proton + Phosphatidylserine (12-methyl-tridecanoyl, iso-C14) => Carbon dioxide + Phosphatidylethanolamine (12-methyl-tridecanoyl, iso-C14) in the cytosol. isotetradecanoyl-phosphatidylserine decarboxylase (EC 4.1.1.65), encoded by VPPCV08_RS0101230.
- Glycerol 3-phosphate + proton + fa3coa,Iso-C15:0 CoA Isopentadecanoyl-CoA => 1-isopentadecanoyl-sn-glycerol 3-phosphate (13-methyl-tetradecanoyl, iso-C15) + Coenzyme A in the cytosol. isopentadecanoyl-glycerol-3-phosphate O-acyltransferase (EC 2.3.1.15), encoded by VPPCV08_RS0102630 or (unknown gene and VPPCV08_RS0115315).
- 1-isopentadecanoyl-sn-glycerol 3-phosphate (13-methyl-tetradecanoyl, iso-C15) + fa3coa,Iso-C15:0 CoA Isopentadecanoyl-CoA => Coenzyme A + proton + 1,2-diisopentadecanoyl-sn-glycerol 3-phosphate (13-methyl-tetradecanoyl, iso-C15) in the cytosol. isopentadecanoyl-1-acylglycerol-3-phosphate O-acyltransferase (EC 2.3.1.51), encoded by VPPCV08_RS0118530 or WP_023584157.1 or VPPCV08_RS0104635 or WP_005455109.1 or VPPCV08_RS0119320 or WP_020840295.1.
- CTP + proton + 1,2-diisopentadecanoyl-sn-glycerol 3-phosphate (13-methyl-tetradecanoyl, iso-C15) => CDP-1,2-diisopentadecanoylglycerol (13-methyl-tetradecanoyl, iso-C15) + Diphosphate in the cytosol. isopentadecanoyl-phosphatidate cytidylyltransferase (EC 2.7.7.41), encoded by VPPCV08_RS0104065.
- CDP-1,2-diisopentadecanoylglycerol (13-methyl-tetradecanoyl, iso-C15) + Glycerol 3-phosphate => CMP + proton + Phosphatidylglycerophosphate (13-methyltetradecanoyl, iso-C15) in the cytosol. isopentadecanoyl-CDPdiacylglycerolsn-glycerol-3-phosphate 3-phosphatidyltransferase (EC 2.7.8.5), encoded by WP_005494716.1 or VPPCV08_RS0115855.
- Water + Phosphatidylglycerophosphate (13-methyltetradecanoyl, iso-C15) => Phosphatidylglycerol (13-methyltetradecanoyl, iso-C15) + hydrogenphosphate in the cytosol. isopentadecanoyl-Phosphatidylglycerophosphate phosphohydrolase (EC 3.1.3.27), encoded by (VPPCV08_RS0123450 or WP_005482983.1) or VPPCV08_RS0106410.
- CDP-1,2-diisopentadecanoylglycerol (13-methyl-tetradecanoyl, iso-C15) + L-serine => CMP + proton + Phosphatidylserine (13-methyl-tetradecanoyl, iso-C15) in the cytosol. isopentadecanoyl-CDPdiacylglycerol-serine O-phosphatidyltransferase (EC 2.7.8.8), encoded by VPPCV08_RS0121350.
- proton + Phosphatidylserine (13-methyl-tetradecanoyl, iso-C15) => Carbon dioxide + Phosphatidylethanolamine (13-methyl-tetradecanoyl, iso-C15) in the cytosol. isopentadecanoyl-phosphatidylserine decarboxylase (EC 4.1.1.65), encoded by VPPCV08_RS0101230.
- Glycerol 3-phosphate + proton + fa6coa,Iso-C16:0 CoA Isohexadecanoyl-CoA => 1-isohexadecanoyl-sn-glycerol 3-phosphate (14-methyl-pentadecanoyl, iso-C16) + Coenzyme A in the cytosol. isohexadecanoyl-glycerol-3-phosphate O-acyltransferase (EC 2.3.1.15), encoded by VPPCV08_RS0102630 or (VPPCV08_RS0115315 and unknown gene).
- 1-isohexadecanoyl-sn-glycerol 3-phosphate (14-methyl-pentadecanoyl, iso-C16) + fa6coa,Iso-C16:0 CoA Isohexadecanoyl-CoA => Coenzyme A + proton + 1,2-diisohexadecanoyl-sn-glycerol 3-phosphate (14-methyl-pentadecanoyl, iso-C16) in the cytosol. isohexadecanoyl-1-acylglycerol-3-phosphate O-acyltransferase (EC 2.3.1.51), encoded by VPPCV08_RS0118530 or WP_023584157.1 or WP_005455109.1 or VPPCV08_RS0119320 or VPPCV08_RS0104635 or WP_020840295.1.
- CTP + proton + 1,2-diisohexadecanoyl-sn-glycerol 3-phosphate (14-methyl-pentadecanoyl, iso-C16) => CDP-1,2-diisohexadecanoylglycerol (14-methyl-pentadecanoyl, iso-C16) + Diphosphate in the cytosol. isohexadecanoyl-phosphatidate cytidylyltransferase (EC 2.7.7.41), encoded by VPPCV08_RS0104065.
- CDP-1,2-diisohexadecanoylglycerol (14-methyl-pentadecanoyl, iso-C16) + Glycerol 3-phosphate => CMP + proton + Phosphatidylglycerophosphate (14-methylpentadecanoyl, iso-C16) in the cytosol. isohexadecanoyl-CDPdiacylglycerolsn-glycerol-3-phosphate 3-phosphatidyltransferase (EC 2.7.8.5), encoded by VPPCV08_RS0115855 or WP_005494716.1.
- Water + Phosphatidylglycerophosphate (14-methylpentadecanoyl, iso-C16) => Phosphatidylglycerol (14-methylpentadecanoyl, iso-C16) + hydrogenphosphate in the cytosol. isohexadecanoyl-Phosphatidylglycerophosphate phosphohydrolase (EC 3.1.3.27), encoded by (VPPCV08_RS0123450 or WP_005482983.1) or VPPCV08_RS0106410.
- CDP-1,2-diisohexadecanoylglycerol (14-methyl-pentadecanoyl, iso-C16) + L-serine => CMP + proton + Phosphatidylserine (14-methyl-pentadecanoyl, iso-C16) in the cytosol. isohexadecanoyl-CDPdiacylglycerol-serine O-phosphatidyltransferase (EC 2.7.8.8), encoded by VPPCV08_RS0121350.
- proton + Phosphatidylserine (14-methyl-pentadecanoyl, iso-C16) => Carbon dioxide + Phosphatidylethanolamine (14-methyl-pentadecanoyl, iso-C16) in the cytosol. isohexadecanoyl-phosphatidylserine decarboxylase (EC 4.1.1.65), encoded by VPPCV08_RS0101230.
- Glycerol 3-phosphate + fa11coa, Iso-C17:0 CoA Isoheptadecanoyl-CoA => 1-isoheptadecanoyl-sn-glycerol 3-phosphate (15-methyl-hexadecanoyl, iso-C17) + Coenzyme A in the cytosol. isoheptadecanoyl-glycerol-3-phosphate O-acyltransferase (EC 2.3.1.15), encoded by VPPCV08_RS0102630 or (VPPCV08_RS0115315 and unknown gene).
- 1-isoheptadecanoyl-sn-glycerol 3-phosphate (15-methyl-hexadecanoyl, iso-C17) + fa11coa, Iso-C17:0 CoA Isoheptadecanoyl-CoA => Coenzyme A + 1,2-diisoheptadecanoyl-sn-glycerol 3-phosphate (15-methyl-hexadecanoyl, iso-C17) in the cytosol. isoheptadecanoyl-1-acylglycerol-3-phosphate O-acyltransferase (EC 2.3.1.51), encoded by VPPCV08_RS0118530 or WP_020840295.1 or WP_023584157.1 or WP_005455109.1 or VPPCV08_RS0119320 or VPPCV08_RS0104635.
- CTP + proton + 1,2-diisoheptadecanoyl-sn-glycerol 3-phosphate (15-methyl-hexadecanoyl, iso-C17) => CDP-1,2-diisoheptadecanoylglycerol (15-methyl-hexadecanoyl, iso-C17) + Diphosphate in the cytosol. isoheptadecanoyl-phosphatidate cytidylyltransferase (EC 2.7.7.41), encoded by VPPCV08_RS0104065.
- CDP-1,2-diisoheptadecanoylglycerol (15-methyl-hexadecanoyl, iso-C17) + Glycerol 3-phosphate => CMP + proton + Phosphatidylglycerophosphate (15-methyl-hexadecanoyl, iso-C17) in the cytosol. isoheptadecanoyl-CDPdiacylglycerolsn-glycerol-3-phosphate 3-phosphatidyltransferase (EC 2.7.8.5), encoded by WP_005494716.1 or VPPCV08_RS0115855.
- Water + Phosphatidylglycerophosphate (15-methyl-hexadecanoyl, iso-C17) => Phosphatidylglycerol (15-methyl-hexadecanoyl, iso-C17) + hydrogenphosphate in the cytosol. isoheptadecanoyl-Phosphatidylglycerophosphate phosphohydrolase (EC 3.1.3.27), encoded by (WP_005482983.1 or VPPCV08_RS0123450) or VPPCV08_RS0106410.
- CDP-1,2-diisoheptadecanoylglycerol (15-methyl-hexadecanoyl, iso-C17) + L-serine => CMP + proton + Phosphatidylserine (15-methyl-hexadecanoyl, iso-C17) in the cytosol. isoheptadecanoyl-CDPdiacylglycerol-serine O-phosphatidyltransferase (EC 2.7.8.8), encoded by VPPCV08_RS0121350.
- proton + Phosphatidylserine (15-methyl-hexadecanoyl, iso-C17) => Carbon dioxide + Phosphatidylethanolamine (15-methyl-hexadecanoyl, iso-C17) in the cytosol. isoheptadecanoyl-phosphatidylserine decarboxylase (EC 4.1.1.65), encoded by VPPCV08_RS0101230.
- Glycerol 3-phosphate + Nicotinamide adenine dinucleotide <=> Dihydroxyacetone phosphate + proton + Nicotinamide adenine dinucleotide - reduced in the cytosol. Glycerol-3-Phosphate Dehydrogenase (NAD) (EC 1.1.1.94), encoded by VPPCV08_RS0101270 or VPPCV08_RS0101270.
- Dihydroxyacetone phosphate + Water => glycerone + hydrogenphosphate in the cytosol. Alkaline Phosphatase (EC 3.1.3.1), encoded by WP_023584310.1 or WP_023585242.1 or VPPCV08_RS0112735 or WP_023585013.1 or VPPCV08_RS0114855 or WP_023585058.1 or VPPCV08_RS0107640 or VPPCV08_RS0113120.
- Acyl coenzyme A + Dihydroxyacetone phosphate <=> 1-acylglycerone 3-phosphate(2-) + Coenzyme A + proton in the cytosol. Acyl-CoA:glycerone-phosphate O-acyltransferase, encoded by WP_005464332.1 or VPPCV08_RS0105245.
- Glycerol 3-phosphate + Nicotinamide adenine dinucleotide phosphate => Dihydroxyacetone phosphate + proton + Nicotinamide adenine dinucleotide phosphate - reduced in the cytosol. glycerol-3-phosphate dehydrogenase (NADP) (EC 1.1.1.94), encoded by VPPCV08_RS0101270 or VPPCV08_RS0101270.
- Glycerol 3-phosphate + Ubiquinone-8 => Dihydroxyacetone phosphate + Ubiquinol-8 in the cytosol. glycerol-3-phosphate dehydrogenase (ubiquinone-8) (EC 1.1.99.5), encoded by WP_005456665.1.
- Glycerol 3-phosphate + Menaquinone 8 => Dihydroxyacetone phosphate + Menaquinol 8 in the cytosol. glycerol-3-phosphate dehydrogenase (menaquinone-8) (EC 1.1.99.5), encoded by VPPCV08_RS0103700.
- 2-Demethylmenaquinone 8 + Glycerol 3-phosphate => 2-Demethylmenaquinol 8 + Dihydroxyacetone phosphate in the cytosol. glycerol-3-phosphate dehydrogenase (demethylmenaquinone-8) (EC 1.1.99.5), encoded by VPPCV08_RS0103700.
- Flavin adenine dinucleotide oxidized + Glycerol 3-phosphate => Dihydroxyacetone phosphate + Flavin adenine dinucleotide reduced in the cytosol. glycerol 3 phosphate dehydrogenase FAD irreversible, encoded by VPPCV08_RS0103700 or WP_005456665.1.
- CDP-1,2-ditetradecanoylglycerol + L-serine => CMP + proton + phosphatidylserine (ditetradecanoyl, n-C14:0) in the cytosol. Phosphatidylserine syntase (n-C14:0) (EC 2.7.8.8), encoded by VPPCV08_RS0121350.
- proton + phosphatidylserine (ditetradecanoyl, n-C14:0) => Carbon dioxide + phosphatidylethanolamine (ditetradecanoyl, n-C14:0) in the cytosol. Phosphatidylserine decarboxylase (n-C14:0) (EC 4.1.1.65), encoded by VPPCV08_RS0101230.
- N-Acyl-L-amino acid + Water <=> R total + proton + L-2-Amino acid in the cytosol. N-Acyl-L-amino-acid amidohydrolase, encoded by WP_005457682.1.
- ATP + Coenzyme A + Pimelate => AMP + Pimeloyl-CoA + Diphosphate in the cytosol. 6-carboxyhexanoate-CoA ligase (EC 6.2.1.14), no gene assigned.
- 1,2-Diacyl-sn-glycerol (didodecanoyl, n-C12:0) + ATP => ADP + proton + 1,2-didodecanoyl-sn-glycerol 3-phosphate in the cytosol. diacylglycerol kinase (n-C12:0) (EC 2.7.1.107), encoded by WP_005463392.1 or WP_023583810.1 or WP_023585604.1 or VPPCV08_RS0119255 or VPPCV08_RS0100450.
- 1,2-Diacyl-sn-glycerol (ditetradecanoyl, n-C14:0) + ATP => ADP + proton + 1,2-ditetradecanoyl-sn-glycerol 3-phosphate in the cytosol. diacylglycerol kinase (n-C14:0) (EC 2.7.1.107), encoded by WP_005463392.1 or WP_023583810.1 or WP_023585604.1 or VPPCV08_RS0119255 or VPPCV08_RS0100450.
- 1,2-Diacyl-sn-glycerol (ditetradec-7-enoyl, n-C14:1) + ATP => ADP + proton + 1,2-ditetradec-7-enoyl-sn-glycerol 3-phosphate in the cytosol. diacylglycerol kinase (n-C14:1) (EC 2.7.1.107), encoded by WP_005463392.1 or WP_023585604.1 or WP_023583810.1 or VPPCV08_RS0119255 or VPPCV08_RS0100450.
- 1,2-Diacyl-sn-glycerol (dihexadecanoyl, n-C16:0) + ATP => ADP + proton + 1,2-dihexadecanoyl-sn-glycerol 3-phosphate in the cytosol. diacylglycerol kinase (n-C16:0) (EC 2.7.1.107), encoded by VPPCV08_RS0100450 or WP_023585604.1 or WP_023583810.1 or VPPCV08_RS0119255 or WP_005463392.1.
- 1,2-Diacyl-sn-glycerol (dihexadec-9-enoyl, n-C16:1) + ATP => ADP + proton + 1,2-dihexadec-9-enoyl-sn-glycerol 3-phosphate in the cytosol. diacylglycerol kinase (n-C16:1) (EC 2.7.1.107), encoded by WP_005463392.1 or WP_023585604.1 or WP_023583810.1 or VPPCV08_RS0119255 or VPPCV08_RS0100450.
- 1,2-Diacyl-sn-glycerol (dioctadecanoyl, n-C18:0) + ATP => ADP + proton + 1,2-dioctadecanoyl-sn-glycerol 3-phosphate in the cytosol. diacylglycerol kinase (n-C18:0) (EC 2.7.1.107), encoded by VPPCV08_RS0100450 or WP_023583810.1 or WP_023585604.1 or VPPCV08_RS0119255 or WP_005463392.1.
- 1,2-Diacyl-sn-glycerol (dioctadec-11-enoyl, n-C18:1) + ATP => ADP + proton + 1,2-dioctadec-11-enoyl-sn-glycerol 3-phosphate in the cytosol. diacylglycerol kinase (n-C18:1) (EC 2.7.1.107), encoded by WP_005463392.1 or VPPCV08_RS0119255 or WP_023585604.1 or WP_023583810.1 or VPPCV08_RS0100450.
- (2-Aminoethyl)phosphonate + CTP + proton => CMP-2-aminoethylphosphonate + Diphosphate in the cytosol. Ethanolamine-Phosphate Cytidylyltransferase (EC 2.7.7.14), encoded by VPPCV08_RS0108815.
- sn-Glycero-3-phosphocholine + Water => Choline + Glycerol 3-phosphate + proton in the cytosol. Glycerophosphodiester Phosphodiesterase (Glycerophosphocholine) (EC 3.1.4.2, 3.1.4.46), encoded by WP_005484945.1 or VPPCV08_RS0103725 or VPPCV08_RS0106335 or WP_023584349.1.
- Choline + Nicotinamide adenine dinucleotide phosphate <=> betaine aldehyde + proton + Nicotinamide adenine dinucleotide phosphate - reduced in the cytosol. Choline dehydrogenase (NADP), encoded by WP_023585585.1 or WP_005461954.1 or WP_023584444.1 or WP_023584321.1 or VPPCV08_RS0109525 or VPPCV08_RS0121185 or WP_023585793.1 or VPPCV08_RS0114995.
- cholesterol + Phosphatidylcholine => lysophosphatidylcholine + cholesterol ester in the cytosol. Phosphatidylcholine:Sterol O-Acyltransferase (EC 2.3.1.43), encoded by WP_023585428.1 or VPPCV08_RS0117310.
- 2-Acyl-Sn-Glycero-3-Phosphocholine <=> lysophosphatidylcholine in the cytosol. Lysolecithin 2,3-acylmutase, encoded by WP_023584013.1 or VPPCV08_RS0102975.
- 1,2-Dianteisoheptadecanoyl-sn-glycerol + ATP => ADP + proton + 1,2-dianteisoheptadecanoyl-sn-glycerol 3-phosphate (14-methyl-hexadecanoyl, anteiso-C17) in the cytosol. anteisoheptadecanoyl-Diacylglycerol kinase (EC 2.7.1.107), encoded by VPPCV08_RS0100450 or WP_023583810.1 or WP_023585604.1 or VPPCV08_RS0119255 or WP_005463392.1.
- 1,2-Dianteisopentadecanoyl-sn-glycerol + ATP => ADP + proton + 1,2-dianteisopentadecanoyl-sn-glycerol 3-phosphate (12-methyl-tetradecanoyl, anteiso-C15) in the cytosol. anteisopentadecanoyl-Diacylglycerol kinase (EC 2.7.1.107), encoded by VPPCV08_RS0100450 or WP_023583810.1 or WP_023585604.1 or VPPCV08_RS0119255 or WP_005463392.1.
- 1,2-Diisoheptadecanoyl-sn-glycerol + ATP => ADP + proton + 1,2-diisoheptadecanoyl-sn-glycerol 3-phosphate (15-methyl-hexadecanoyl, iso-C17) in the cytosol. isoheptadecanoyl-Diacylglycerol kinase (EC 2.7.1.107), encoded by WP_005463392.1 or VPPCV08_RS0100450 or WP_023585604.1 or WP_023583810.1 or VPPCV08_RS0119255.
- 1,2-Diisohexadecanoyl-sn-glycerol + ATP => ADP + proton + 1,2-diisohexadecanoyl-sn-glycerol 3-phosphate (14-methyl-pentadecanoyl, iso-C16) in the cytosol. isohexadecanoyl-Diacylglycerol kinase (EC 2.7.1.107), encoded by VPPCV08_RS0100450 or WP_023585604.1 or WP_023583810.1 or VPPCV08_RS0119255 or WP_005463392.1.
- 1,2-Diisopentadecanoyl-sn-glycerol + ATP => ADP + proton + 1,2-diisopentadecanoyl-sn-glycerol 3-phosphate (13-methyl-tetradecanoyl, iso-C15) in the cytosol. isopentadecanoyl-Diacylglycerol kinase (EC 2.7.1.107), encoded by WP_005463392.1 or VPPCV08_RS0100450 or WP_023585604.1 or WP_023583810.1 or VPPCV08_RS0119255.
- 1,2-Diisotetradecanoyl-sn-glycerol + ATP => ADP + proton + 1,2-diisotetradecanoyl-sn-glycerol 3-phosphate (12-methyl-tridecanoyl, iso-C14) in the cytosol. isotetradecanoyl-Diacylglycerol kinase (EC 2.7.1.107), encoded by WP_005463392.1 or VPPCV08_RS0100450 or VPPCV08_RS0119255 or WP_023583810.1 or WP_023585604.1.
- 1-Acyl-sn-glycero-3-phosphoethanolamine (n-C12:0) + Water => laurate + sn-Glycero-3-phosphoethanolamine + proton in the cytosol. Lysophospholipase L1 (2-acylglycerophosphoethanolamine, n-C12:0) (EC 3.1.1.5), encoded by VPPCV08_RS0102500 or WP_005459120.1.
- sn-Glycero-3-phosphoethanolamine + Water => Ethanolamine + Glycerol 3-phosphate + proton in the cytosol. Glycerophosphodiester phosphodiesterase (Glycerophosphoethanolamine) (EC 3.1.4.46), encoded by VPPCV08_RS0103725 or WP_005484945.1 or WP_023584349.1 or VPPCV08_RS0106335.
- 1-Acyl-sn-glycero-3-phosphoethanolamine (n-C14:0) + Water => sn-Glycero-3-phosphoethanolamine + proton + tetradecanoate (n-C14:0) in the cytosol. Lysophospholipase L1 (2-acylglycerophosphoethanolamine, n-C14:0) (EC 3.1.1.5), encoded by WP_005459120.1 or VPPCV08_RS0102500.
- 1-Acyl-sn-glycero-3-phosphoethanolamine (n-C14:1) + Water => sn-Glycero-3-phosphoethanolamine + proton + tetradecenoate (n-C14:1) in the cytosol. Lysophospholipase L1 (2-acylglycerophosphoethanolamine, n-C14:1) (EC 3.1.1.5), encoded by WP_005459120.1 or VPPCV08_RS0102500.
- 1-Acyl-sn-glycero-3-phosphoethanolamine (n-C16:0) + Water => sn-Glycero-3-phosphoethanolamine + proton + Hexadecanoate (n-C16:0) in the cytosol. Lysophospholipase L1 (2-acylglycerophosphoethanolamine, n-C16:0) (EC 3.1.1.5), encoded by VPPCV08_RS0102500 or WP_005459120.1.
- 1-Acyl-sn-glycero-3-phosphoethanolamine (n-C16:1) + Water => sn-Glycero-3-phosphoethanolamine + proton + Hexadecenoate (n-C16:1) in the cytosol. Lysophospholipase L1 (2-acylglycerophosphoethanolamine, n-C16:1) (EC 3.1.1.5), encoded by VPPCV08_RS0102500 or WP_005459120.1.
- 1-Acyl-sn-glycero-3-phosphoethanolamine (n-C18:0) + Water => sn-Glycero-3-phosphoethanolamine + proton + octadecanoate (n-C18:0) in the cytosol. Lysophospholipase L1 (2-acylglycerophosphoethanolamine, n-C18:0) (EC 3.1.1.5), encoded by VPPCV08_RS0102500 or WP_005459120.1.
- 1-Acyl-sn-glycero-3-phosphoethanolamine (n-C18:1) + Water => sn-Glycero-3-phosphoethanolamine + proton + octadecenoate (n-C18:1) in the cytosol. Lysophospholipase L1 (2-acylglycerophosphoethanolamine, n-C18:1) (EC 3.1.1.5), encoded by VPPCV08_RS0102500 or WP_005459120.1.
- 1-Acyl-sn-glycero-3-phosphoglycerol (n-C12:0) + Water => laurate + Glycerophosphoglycerol + proton in the cytosol. Lysophospholipase L1 (2-acylglycerophosphoglycerol, n-C12:0) (EC 3.1.1.5), encoded by VPPCV08_RS0102500 or WP_005459120.1.
- Glycerophosphoglycerol + Water => Glycerol 3-phosphate + Glycerol + proton in the cytosol. Glycerophosphodiester phosphodiesterase (Glycerophosphoglycerol) (EC 3.1.4.46), encoded by VPPCV08_RS0103725 or WP_005484945.1 or VPPCV08_RS0106335 or WP_023584349.1.
- 1-Acyl-sn-glycero-3-phosphoglycerol (n-C14:0) + Water => Glycerophosphoglycerol + proton + tetradecanoate (n-C14:0) in the cytosol. Lysophospholipase L1 (2-acylglycerophosphoglycerol, n-C14:0) (EC 3.1.1.5), encoded by WP_005459120.1 or VPPCV08_RS0102500.
- 1-Acyl-sn-glycero-3-phosphoglycerol (n-C14:1) + Water => Glycerophosphoglycerol + proton + tetradecenoate (n-C14:1) in the cytosol. Lysophospholipase L1 (2-acylglycerophosphoglycerol, n-C14:1) (EC 3.1.1.5), encoded by VPPCV08_RS0102500 or WP_005459120.1.
- 1-Acyl-sn-glycero-3-phosphoglycerol (n-C16:0) + Water => Glycerophosphoglycerol + proton + Hexadecanoate (n-C16:0) in the cytosol. Lysophospholipase L1 (2-acylglycerophosphoglycerol, n-C16:0) (EC 3.1.1.5), encoded by VPPCV08_RS0102500 or WP_005459120.1.
- 1-Acyl-sn-glycero-3-phosphoglycerol (n-C16:1) + Water => Glycerophosphoglycerol + proton + Hexadecenoate (n-C16:1) in the cytosol. Lysophospholipase L1 (2-acylglycerophosphoglycerol, n-C16:1) (EC 3.1.1.5), encoded by WP_005459120.1 or VPPCV08_RS0102500.
- 1-Acyl-sn-glycero-3-phosphoglycerol (n-C18:0) + Water => Glycerophosphoglycerol + proton + octadecanoate (n-C18:0) in the cytosol. Lysophospholipase L1 (2-acylglycerophosphoglycerol, n-C18:0) (EC 3.1.1.5), encoded by WP_005459120.1 or VPPCV08_RS0102500.
- 1-Acyl-sn-glycero-3-phosphoglycerol (n-C18:1) + Water => Glycerophosphoglycerol + proton + octadecenoate (n-C18:1) in the cytosol. Lysophospholipase L1 (2-acylglycerophosphoglycerol, n-C18:1) (EC 3.1.1.5), encoded by VPPCV08_RS0102500 or WP_005459120.1.
- 2-dodecanoyl-sn-glycerol 3-phosphate + Water => laurate + Glycerol 3-phosphate + 2 proton in the cytosol. Lysophospholipase L2 (2-acylglycerophosphotidate, n-C12:0) (EC 3.1.1.5), encoded by WP_005459120.1 or VPPCV08_RS0102500.
- 2-tetradecanoyl-sn-glycerol 3-phosphate + Water => Glycerol 3-phosphate + 2 proton + tetradecanoate (n-C14:0) in the cytosol. Lysophospholipase L2 (2-acylglycerophosphotidate, n-C14:0) (EC 3.1.1.5), encoded by WP_005459120.1 or VPPCV08_RS0102500.
- 2-tetradec-7-enoyl-sn-glycerol 3-phosphate + Water => Glycerol 3-phosphate + 2 proton + tetradecenoate (n-C14:1) in the cytosol. Lysophospholipase L2 (2-acylglycerophosphotidate, n-C14:1) (EC 3.1.1.5), encoded by WP_005459120.1 or VPPCV08_RS0102500.
- 2-hexadecanoyl-sn-glycerol 3-phosphate + Water => Glycerol 3-phosphate + 2 proton + Hexadecanoate (n-C16:0) in the cytosol. Lysophospholipase L2 (2-acylglycerophosphotidate, n-C16:0) (EC 3.1.1.5), encoded by WP_005459120.1 or VPPCV08_RS0102500.
- 2-hexadec-9-enoyl-sn-glycerol 3-phosphate + Water => Glycerol 3-phosphate + 2 proton + Hexadecenoate (n-C16:1) in the cytosol. Lysophospholipase L2 (2-acylglycerophosphotidate, n-C16:1) (EC 3.1.1.5), encoded by WP_005459120.1 or VPPCV08_RS0102500.
- 2-octadecanoyl-sn-glycerol 3-phosphate + Water => Glycerol 3-phosphate + 2 proton + octadecanoate (n-C18:0) in the cytosol. Lysophospholipase L2 (2-acylglycerophosphotidate, n-C18:0) (EC 3.1.1.5), encoded by VPPCV08_RS0102500 or WP_005459120.1.
- 2-octadec-11-enoyl-sn-glycerol 3-phosphate + Water => Glycerol 3-phosphate + 2 proton + octadecenoate (n-C18:1) in the cytosol. Lysophospholipase L2 (2-acylglycerophosphotidate, n-C18:1) (EC 3.1.1.5), encoded by WP_005459120.1 or VPPCV08_RS0102500.
- 2-Acyl-sn-glycero-3-phosphoethanolamine (n-C12:0) + Water => laurate + sn-Glycero-3-phosphoethanolamine + proton in the cytosol. Lysophospholipase L2 (2-acylglycerophosphoethanolamine, n-C12:0) (EC 3.1.1.5), encoded by WP_005459120.1 or VPPCV08_RS0102500.
- 2-Acyl-sn-glycero-3-phosphoethanolamine (n-C14:0) + Water => sn-Glycero-3-phosphoethanolamine + proton + tetradecanoate (n-C14:0) in the cytosol. Lysophospholipase L2 (2-acylglycerophosphoethanolamine, n-C14:0) (EC 3.1.1.5), encoded by VPPCV08_RS0102500 or WP_005459120.1.
- 2-Acyl-sn-glycero-3-phosphoethanolamine (n-C14:1) + Water => sn-Glycero-3-phosphoethanolamine + proton + tetradecenoate (n-C14:1) in the cytosol. Lysophospholipase L2 (2-acylglycerophosphoethanolamine, n-C14:1) (EC 3.1.1.5), encoded by VPPCV08_RS0102500 or WP_005459120.1.
- 2-Acyl-sn-glycero-3-phosphoethanolamine (n-C16:0) + Water => sn-Glycero-3-phosphoethanolamine + proton + Hexadecanoate (n-C16:0) in the cytosol. Lysophospholipase L2 (2-acylglycerophosphoethanolamine, n-C16:0) (EC 3.1.1.5), encoded by VPPCV08_RS0102500 or WP_005459120.1.
- 2-Acyl-sn-glycero-3-phosphoethanolamine (n-C16:1) + Water => sn-Glycero-3-phosphoethanolamine + proton + Hexadecenoate (n-C16:1) in the cytosol. Lysophospholipase L2 (2-acylglycerophosphoethanolamine, n-C16:1) (EC 3.1.1.5), encoded by WP_005459120.1 or VPPCV08_RS0102500.
- 2-Acyl-sn-glycero-3-phosphoethanolamine (n-C18:0) + Water => sn-Glycero-3-phosphoethanolamine + proton + octadecanoate (n-C18:0) in the cytosol. Lysophospholipase L2 (2-acylglycerophosphoethanolamine, n-C18:0) (EC 3.1.1.5), encoded by WP_005459120.1 or VPPCV08_RS0102500.
- 2-Acyl-sn-glycero-3-phosphoethanolamine (n-C18:1) + Water => sn-Glycero-3-phosphoethanolamine + proton + octadecenoate (n-C18:1) in the cytosol. Lysophospholipase L2 (2-acylglycerophosphoethanolamine, n-C18:1) (EC 3.1.1.5), encoded by WP_005459120.1 or VPPCV08_RS0102500.
- 2-Acyl-sn-glycero-3-phosphoglycerol (n-C12:0) + Water => laurate + Glycerophosphoglycerol + proton in the cytosol. Lysophospholipase L2 (2-acylglycerophosphoglycerol, n-C12:0) (EC 3.1.1.5), encoded by WP_005459120.1 or VPPCV08_RS0102500.
- 2-Acyl-sn-glycero-3-phosphoglycerol (n-C14:0) + Water => Glycerophosphoglycerol + proton + tetradecanoate (n-C14:0) in the cytosol. Lysophospholipase L2 (2-acylglycerophosphoglycerol, n-C14:0) (EC 3.1.1.5), encoded by VPPCV08_RS0102500 or WP_005459120.1.
- 2-Acyl-sn-glycero-3-phosphoglycerol (n-C14:1) + Water => Glycerophosphoglycerol + proton + tetradecenoate (n-C14:1) in the cytosol. Lysophospholipase L2 (2-acylglycerophosphoglycerol, n-C14:1) (EC 3.1.1.5), encoded by VPPCV08_RS0102500 or WP_005459120.1.
- 2-Acyl-sn-glycero-3-phosphoglycerol (n-C16:0) + Water => Glycerophosphoglycerol + proton + Hexadecanoate (n-C16:0) in the cytosol. Lysophospholipase L2 (2-acylglycerophosphoglycerol, n-C16:0) (EC 3.1.1.5), encoded by VPPCV08_RS0102500 or WP_005459120.1.
- 2-Acyl-sn-glycero-3-phosphoglycerol (n-C16:1) + Water => Glycerophosphoglycerol + proton + Hexadecenoate (n-C16:1) in the cytosol. Lysophospholipase L2 (2-acylglycerophosphoglycerol, n-C16:1) (EC 3.1.1.5), encoded by WP_005459120.1 or VPPCV08_RS0102500.
- 2-Acyl-sn-glycero-3-phosphoglycerol (n-C18:0) + Water => Glycerophosphoglycerol + proton + octadecanoate (n-C18:0) in the cytosol. Lysophospholipase L2 (2-acylglycerophosphoglycerol, n-C18:0) (EC 3.1.1.5), encoded by VPPCV08_RS0102500 or WP_005459120.1.
- 2-Acyl-sn-glycero-3-phosphoglycerol (n-C18:1) + Water => Glycerophosphoglycerol + proton + octadecenoate (n-C18:1) in the cytosol. Lysophospholipase L2 (2-acylglycerophosphoglycerol, n-C18:1) (EC 3.1.1.5), encoded by WP_005459120.1 or VPPCV08_RS0102500.
- N-methylethanolaminium phosphate(1-) + CTP + proton <=> CDP-N-methylethanolamine + Diphosphate in the cytosol. CTP:N-methylethanolamine-phosphate cytidylyltransferase, encoded by VPPCV08_RS0105610 or WP_005454982.1 or VPPCV08_RS0120025 or WP_005487195.1.
- CTP + O-phosphonatoethanaminium(1-) + proton => CDP-ethanolamine(1-) + Diphosphate in the cytosol. Phosphoethanolamine Cytidyltransferase (EC 2.7.7.14), encoded by VPPCV08_RS0108815.
- 1-alkyl 2-acylglycerol + CDP-ethanolamine(1-) + proton => 1-alkyl 2-acylglycerol 3-phosphoethanolamine + CMP + Water in the cytosol. Alkyl Acylglycerol Phosphoethanolamine Transferase, encoded by VPPCV08_RS0112000 or WP_005458164.1 or WP_017448724.1.